# spondylocostal dysostosis 3

Organism: Mus musculus
Source: Rat Genome Database disease ontology annotations
Evidence codes: ISO sequence orthology

A spondylocostal dysostosis that has material basis in homozygous or compound heterozygous mutation in the LFNG gene on chromosome 7p22.3.

Genes annotated directly (1):
- Lfng (LFNG O-fucosylpeptide 3-beta-N-acetylglucosaminyltransferase): ISO from OMIM; ISO from ClinVar PMID:16199547

Identifier: DOID:0112361
Synonyms: SCDO3; spondylocostal dysostosis 3, autosomal recessive
Parent terms: is a Spondylocostal Dysostosis, Autosomal Recessive
